RNA biosynthesis > transcriptional regulation > transcription factor (CAMTA)
Marchantia polymorpha, MapMan bin assignment (MapMan store resource 538)

Identifier: 15.5.26
Parent bin: RNA biosynthesis > transcriptional regulation

Genes assigned to this bin (1):
- mapoly0074s0081
